A KEGG organism pathway
Organism: Staphylococcus schweitzeri (Prokaryotes > Bacteria > Bacilli > Staphylococcus)
Genes are placed on KEGG's reference pathway by orthology. The organism may not use every step.

[Genes]
- secDF (NCTC13712_01633): bifunctional preprotein translocase subunit SecD/SecF [K12257]
- NCTC13712_00486: preprotein translocase subunit SecE [K03073]
- NCTC13712_00749: preprotein translocase subunit SecG [K03075]
- secY_1 (NCTC13712_02178): preprotein translocase subunit SecY [K03076]
- secY_2 (NCTC13712_02608): preprotein translocase subunit SecY [K03076]
- yajC (NCTC13712_01634): preprotein translocase subunit YajC [K03210]
- yidC (NCTC13712_02031): Membrane protein YidC [K03217]
- secA1 (NCTC13712_00718): preprotein translocase subunit SecA [K03070; EC 7.4.2.8]
- secA (NCTC13712_02604): preprotein translocase subunit SecA [K03070; EC 7.4.2.8]
- ftsY (NCTC13712_01180): Cell division protein FtsY homolog [K03110]
- ffh (NCTC13712_01182): Fifty-four homolog [K03106; EC 3.6.5.4]
- tatAy (NCTC13712_00293): Sec-independent protein translocase protein TatAy [K03116]
- tatC2 (NCTC13712_00292): Sec-independent protein translocase protein TatCy [K03118]

This pathway is Bacterial secretion system - Staphylococcus schweitzeri.
KEGG pathway ssh03070
Class: Environmental Information Processing > Membrane transport
